# Ascorbate and aldarate metabolism - Aquirufa lenticrescens
KEGG pathway alen00053
Organism: Aquirufa lenticrescens (Prokaryotes > Bacteria > Bacteroidota > Aquirufa)
Derived from the reference map by orthology, which does not show that the pathway is active here.
Class: Metabolism > Carbohydrate metabolism

Reactions:
* UDP-glucose => UDP-glucuronate. UDP-glucose + H2O + 2 NAD+ <=> UDP-glucuronate + 2 NADH + 2 H+ (R00286, EC 1.1.1.22). Catalysed by UDPglucose 6-dehydrogenase: G9X62_06380, G9X62_09180.
* L-Gulonate <=> L-Gulono-1,4-lactone. L-Gulono-1,4-lactone + H2O <=> L-Gulonate (R02933, EC 3.1.1.17). Catalysed by gluconolactonase: G9X62_02285.
* myo-Inositol => D-Glucuronate. myo-Inositol + Oxygen <=> D-Glucuronate + H2O (R01184, EC 1.13.99.1). Catalysed by inositol oxygenase: G9X62_02065.
* D-Glucuronolactone <=> D-Glucarate. D-Glucuronolactone + NAD+ + 2 H2O <=> D-Glucarate + NADH + H+ (R02957, EC 1.2.1.3). Catalysed by aldehyde dehydrogenase (NAD+): G9X62_10160.
* 2,5-Dioxopentanoate <=> 2-Oxoglutarate. 2,5-Dioxopentanoate + NADP+ + H2O <=> 2-Oxoglutarate + NADPH + H+ (R00264, EC 1.2.1.26, 1.2.1.3). Catalysed by aldehyde dehydrogenase (NAD+): G9X62_10160; 2,5-dioxopentanoate dehydrogenase: G9X62_08880.
* 2-Dehydro-3-deoxy-D-xylonate <=> 2,5-Dioxopentanoate. 2-Dehydro-3-deoxy-D-xylonate <=> 2,5-Dioxopentanoate + H2O (R09186, EC 4.2.1.141). Catalysed by 2-dehydro-3-deoxy-D-arabinonate dehydratase: G9X62_08885.
* L-Arabinonate <=> 2-Dehydro-3-deoxy-L-arabinonate. L-Arabinonate <=> 2-Dehydro-3-deoxy-L-arabinonate + H2O (R02522, EC 4.2.1.25). Catalysed by L-arabonate dehydrase: G9X62_10250.
